Nucleotide excision repair - Orrella daihaiensis
KEGG pathway odh03420
Organism: Orrella daihaiensis (Prokaryotes > Bacteria > Betaproteobacteria > Orrella)
Projected from a reference pathway through KEGG orthologs, so not all of it need apply to this organism.
Only part of this genome's gene assignments is listed here.
Class: Genetic Information Processing > Replication and repair

Nucleotide excision repair (NER) is a mechanism to recognize and repair bulky DNA damage caused by compounds, environmental carcinogens, and exposure to UV-light. In humans hereditary defects in the NER pathway are linked to at least three diseases: xeroderma pigmentosum (XP), Cockayne syndrome (CS), and trichothiodystrophy (TTD). The repair of damaged DNA involves at least 30 polypeptides within two different sub-pathways of NER known as transcription-coupled repair (TCR-NER) and global genome repair (GGR-NER). TCR refers to the expedited repair of lesions located in the actively transcribed strand of genes by RNA polymerase II (RNAP II). In GGR-NER the first step of damage recognition involves XPC-hHR23B complex together with XPE complex (in prokaryotes, uvrAB complex). The following steps of GGR-NER and TCR-NER are similar.

Genes:
  ligA (DHf2319_10270): NAD-dependent DNA ligase LigA [K01972; EC 6.5.1.2]
  polA (DHf2319_08175): DNA polymerase I [K02335; EC 2.7.7.7]
  DHf2319_07060: UvrD-helicase domain-containing protein [K03657; EC 5.6.2.4]
  uvrA (DHf2319_00510): excinuclease ABC subunit A [K03701]
  uvrA (DHf2319_02790): excinuclease ABC subunit A [K03701]
  uvrB (DHf2319_07130): excinuclease ABC subunit B [K03702]
  uvrC (DHf2319_04745): excinuclease ABC subunit C [K03703]
  mfd (DHf2319_03870): transcription-repair coupling factor [K03723; EC 5.6.2.4]
